Organism: Paraburkholderia graminis C4D1M. Proteins placed by automatic annotation (unreviewed entries).

Sub-pathway: acetoacetate and fumarate from L-phenylalanine
Step 4 of 6: homogentisate 1,2-dioxygenase (EC 1.13.11.5). Genes: hmgA (BgramDRAFT_1284, B1FWA2)
  homogentisate + O2 = 4-maleylacetoacetate + H(+) [RHEA:15449]

Not placed at a step:
Other members. Genes: BgramDRAFT_1283 (B1FWA1), BgramDRAFT_3182 (B1G1I7)

Pathway: L-phenylalanine degradation (amino-acid degradation) in Paraburkholderia graminis C4D1M.
